One subsystem of AGORA2 Blautia wexlerae ERR1022425, a genome-scale metabolic model of Blautia wexlerae ERR1022425, version 2.01: 5 reactions and 10 genes.

1. glutamate racemase, EC 5.1.1.3
   D-Glutamate <-> L-glutamate  (cytosol)
   Genes: ERR1022425.contigs.RAST.CDS.680

2. Glutamine Synthetase, EC 6.3.1.2
   ATP + L-glutamate + Ammonium -> ADP + L-glutamine + H+ + phosphate  (cytosol)
   Genes: (ERR1022425.contigs.RAST.CDS.1955 or ERR1022425.contigs.RAST.CDS.3157) or ERR1022425.contigs.RAST.CDS.1845

3. glutaminase, EC 1.4.1.13, 1.4.7.1, 3.5.1.2, 3.5.1.38, 4.3.3.6, 6.3.4.2, 6.3.5.2, 6.3.5.4, 6.3.5.5
   L-glutamine + H2O -> L-glutamate + Ammonium  (cytosol)
   Genes: ERR1022425.contigs.RAST.CDS.992

4. glutamate dehydrogenase (NADP), EC 1.4.1.4
   L-glutamate + H2O + NADP+ <-> 2-Oxoglutarate + H+ + NADPH + Ammonium  (cytosol)
   Genes: ERR1022425.contigs.RAST.CDS.1012

5. L-Glutamate:NADP+ oxidoreductase (transaminating), EC 1.4.1.13
   2 L-glutamate + NADP+ <-> 2-Oxoglutarate + L-glutamine + H+ + NADPH  (cytosol)
   Genes: (ERR1022425.contigs.RAST.CDS.688 or ERR1022425.contigs.RAST.CDS.3152) and (ERR1022425.contigs.RAST.CDS.3153 or ERR1022425.contigs.RAST.CDS.2564)

Subsystem: Glutamate metabolism